Organism: Streptococcus symci. Proteins placed by automatic annotation (unreviewed entries).

Sub-pathway: CDP-diacylglycerol from sn-glycerol 3-phosphate
Step 3 of 3: phosphatidate cytidylyltransferase (EC 2.7.7.41). Genes: FJN11_01090 (A0A501PCM5)
  a 1,2-diacyl-sn-glycero-3-phosphate + CTP + H(+) = a CDP-1,2-diacyl-sn-glycerol + diphosphate [RHEA:16229]

Pathway: CDP-diacylglycerol biosynthesis (phospholipid metabolism) in Streptococcus symci.
